A KEGG organism pathway
Organism: Staphylococcus cohnii (Prokaryotes > Bacteria > Bacilli > Staphylococcus)
Derived from the reference map by orthology, which does not show that the pathway is active here.
Only part of this genome's gene assignments is listed here.

[Reactions]
Acetyl-CoA <=> Acetoacetyl-CoA. 2 Acetyl-CoA <=> CoA + Acetoacetyl-CoA (R00238, EC 2.3.1.9). Catalysed by acetyl-CoA C-acetyltransferase: BZ166_02665, BZ166_06250.
4-(Cytidine 5'-diphospho)-2-C-methyl-D-erythritol => 2-Phospho-4-(cytidine 5'-diphospho)-2-C-methyl-D-erythritol. 4-(Cytidine 5'-diphospho)-2-C-methyl-D-erythritol + ATP <=> 2-Phospho-4-(cytidine 5'-diphospho)-2-C-methyl-D-erythritol + ADP (R05634, EC 2.7.1.148). Catalysed by 4-diphosphocytidyl-2-C-methyl-D-erythritol kinase: BZ166_03320.

This pathway is Terpenoid backbone biosynthesis - Staphylococcus cohnii.
KEGG pathway scoh00900
Class: Metabolism > Metabolism of terpenoids and polyketides
